Organism: Magnolia biondii
Source: MapMan bin assignment (PLAZA 5.0)

Genes assigned to this bin (1):
- MBI18_g11223_MAGBIO

MapMan bin: Coenzyme metabolism > prenylquinone biosynthesis > solanesyl diphosphate synthase activities > trans-long-chain prenyl diphosphate synthase (PPPS)
Identifier: 7.8.2.2
Parent bin: Coenzyme metabolism > prenylquinone biosynthesis > solanesyl diphosphate synthase activities
